Nicotinate and nicotinamide metabolism - Solitalea lacus
KEGG pathway slas00760
Organism: Solitalea lacus (Prokaryotes > Bacteria > Bacteroidota > Solitalea)
The steps and any description are KEGG's general ones. This genome's genes are matched to them by orthology.
Class: Metabolism > Metabolism of cofactors and vitamins

NAD biosynthesis, aspartate => quinolinate => NAD (module M00115, complete in this genome):
Step 1: L-Aspartate => Iminoaspartate. L-Aspartate + Oxygen <=> Iminoaspartate + Hydrogen peroxide (R00481, EC 1.4.3.16). Catalysed by L-aspartate oxidase: nadB (L2B55_01285).
Step 2: Iminoaspartate => Quinolinate. Quinolinate + 2 H2O + Orthophosphate <=> Iminoaspartate + Glycerone phosphate (R04292, EC 2.5.1.72). Catalysed by quinolinate synthase: nadA (L2B55_01290).
Step 3: Quinolinate => Nicotinate D-ribonucleotide. Nicotinate D-ribonucleotide + Diphosphate + CO2 <=> Quinolinate + 5-Phospho-alpha-D-ribose 1-diphosphate (R03348, EC 2.4.2.19). Catalysed by nicotinate-nucleotide pyrophosphorylase (carboxylating): nadC (L2B55_13435).
Step 4: Nicotinate D-ribonucleotide <=> Deamino-NAD+. ATP + Nicotinate D-ribonucleotide <=> Diphosphate + Deamino-NAD+ (R03005, EC 2.7.7.18). Catalysed by nicotinate-nucleotide adenylyltransferase: L2B55_18180.
Step 5: Deamino-NAD+ => NAD+. ATP + Deamino-NAD+ + L-Glutamine + H2O <=> AMP + Diphosphate + NAD+ + L-Glutamate (R00257, EC 6.3.5.1). Catalysed by NAD+ synthase (glutamine-hydrolysing): L2B55_17545.

Further reactions:
  Succinate semialdehyde => Succinate. Succinate semialdehyde + NAD+ + H2O <=> Succinate + NADH + H+ (R00713, EC 1.2.1.16). Catalysed by succinate-semialdehyde dehydrogenase / glutarate-semialdehyde dehydrogenase: L2B55_11970.
  Succinate semialdehyde => Succinate. Succinate semialdehyde + NADP+ + H2O <=> Succinate + NADPH + H+ (R00714, EC 1.2.1.16, 1.2.1.79). Catalysed by succinate-semialdehyde dehydrogenase / glutarate-semialdehyde dehydrogenase: L2B55_11970.
  Nicotinate D-ribonucleotide => Nicotinate D-ribonucleoside. Nicotinate D-ribonucleotide + H2O <=> Nicotinate D-ribonucleoside + Orthophosphate (R03346, EC 3.1.3.5). Catalysed by 5'/3'-nucleotidase: surE (L2B55_15755).
  Nicotinate D-ribonucleoside <=> Nicotinate. Nicotinate D-ribonucleoside + Orthophosphate <=> Nicotinate + alpha-D-Ribose 1-phosphate + H+ (R02295, EC 2.4.2.1). Catalysed by purine-nucleoside phosphorylase: L2B55_16180.
  Nicotinamide D-ribonucleotide <=> NAD+. ATP + Nicotinamide D-ribonucleotide <=> Diphosphate + NAD+ (R00137, EC 2.7.7.18). Catalysed by nicotinate-nucleotide adenylyltransferase: L2B55_18180.
  NAD+ => NADP+. ATP + NAD+ <=> ADP + NADP+ (R00104, EC 2.7.1.23). Catalysed by NAD+ kinase: L2B55_06755.
  NAD+ => Nicotinamide. NAD+ + Histone N6-acetyl-L-lysine + H2O <=> Nicotinamide + Histone-L-lysine + O-Acetyl-ADP-ribose + H+ (R10633, EC 2.3.1.286). Catalysed by NAD-dependent protein deacetylase/lipoamidase: L2B55_12165.
  NAD+ => Nicotinamide. NAD+ + Protein N6-acetyl-L-lysine + H2O <=> Nicotinamide + Protein lysine + O-Acetyl-ADP-ribose + H+ (R10634, EC 2.3.1.286). Catalysed by NAD-dependent protein deacetylase/lipoamidase: L2B55_12165.
  Nicotinamide D-ribonucleotide => Nicotinamide-beta-riboside. Nicotinamide D-ribonucleotide + H2O <=> Nicotinamide-beta-riboside + Orthophosphate (R02323, EC 3.1.3.5). Catalysed by 5'/3'-nucleotidase: surE.
  Nicotinamide-beta-riboside <=> Nicotinamide. Nicotinamide-beta-riboside + Orthophosphate <=> Nicotinamide + alpha-D-Ribose 1-phosphate (R02294, EC 2.4.2.1). Catalysed by purine-nucleoside phosphorylase: L2B55_16180.

Modules complete in this genome:
  NAD biosynthesis, aspartate => quinolinate => NAD (M00115)
